Pentose phosphate pathway in Sulfitobacter indolifex DSM 14862

Genome GCF_022788655.1 (Alphaproteobacteria); 8 of 8 orthologous groups present.

- Zwf, Glucose-6-phosphate dehydrogenase (COG0364; EC 1.1.1.49): DSM14862_RS07060 (WP_007119560.1, 487 aa), DSM14862_RS13170 (WP_007117752.1, 487 aa)
- Pgl, 6-phosphogluconolactonase (COG0363; EC 3.1.1.31): DSM14862_RS07065 (WP_007119561.1, 223 aa)
- Gnd, 6-phosphogluconate dehydrogenase (COG0362; EC 1.1.1.44): DSM14862_RS11355 (WP_007120550.1, 482 aa)
- Rpe, Ribulose-5-phosphate 3-epimerase (COG0036; EC 5.1.3.1): DSM14862_RS12950 (WP_007117709.1, 229 aa)
- RpiA, Ribose 5-phosphate isomerase A (COG0120; EC 5.3.1.6): DSM14862_RS05130 (WP_007119362.1, 262 aa)
- RpiB, Ribose 5-phosphate isomerase B (COG0698; EC 5.3.1.6): DSM14862_RS08825 (WP_007119910.1, 149 aa)
- TktA, Transketolase (COG0021; EC 2.2.1.1): DSM14862_RS08845 (WP_243254226.1, 671 aa)
- TalB, Transaldolase (COG0176; EC 2.2.1.2): DSM14862_RS03840 (WP_007119104.1, 217 aa)
